MapMan bin: Vesicle trafficking > exocytic trafficking > exocytosis regulation > Exocyst-associated SCD complex > component SCD1
Species: Ceratophyllum demersum
Database: MapMan bin assignment (PLAZA 5.0)
Identifier: 22.5.2.1.1
Parent bin: Vesicle trafficking > exocytic trafficking > exocytosis regulation > Exocyst-associated SCD complex

Genes assigned to this bin (1):
- CDE01G0336
